detoxification of reactive carbonyls in chloroplasts in Chlorella ohadii
Subsystem of Chlorella Ohadii GEM (fayazsoleymani/c_ohadii_GEM), a genome-scale metabolic model of Chlorella ohadii. It holds 11 reactions and 17 genes.
The model file names no subsystems; reactions are grouped by the subsystem or pathway that their identifiers have in BiGG, VMH, KEGG or MetaCyc, so a group may be only a fragment of its pathway.

1. trans-4-hexen-3-one reductase (RXN-12296)
   trans-4-hexen-3-one + NADPH + H+ → hexan-3-one + NADP+  (cytoplasm)
   Genes: KAI7838618.1

2. mitomycin B 6-O-methyltransferase (arm_RXN-16272), EC 2.1.1.316
   6-demethylmitomycin B [cytoplasm] + S-adenosyl-L-methionine [cytoplasm] → pmet_RXN-16272 [0]
   Genes: KAI7839004.1 or KAI7845081.1
   KEGG R11192

3. fumarylacetoacetate hydrolase (FUMARYLACETOACETASE-RXN), EC 3.7.1.2
   4-fumaryl-acetoacetate [cytoplasm] + H2O [cytoplasm] + 4.8731e-05 prot_KAI7842175.1 [0] → acetoacetate [cytoplasm] + fumarate [cytoplasm] + H+ [cytoplasm]
   Genes: KAI7844294.1
   KEGG R01364

4. glutamyl-tRNAGln synthetase (RXN-9386), EC 6.1.1.24
   ATP + L-glutamate + GLN-tRNAs → L-glutamyl-tRNAGln + AMP + diphosphate  (mitochondrion)
   Genes: KAI7838189.1
   KEGG R03651

5. triterpene methyltransferase (RXN-13284)
   squalene [endoplasmicReticulum] + S-adenosyl-L-methionine [endoplasmicReticulum] + 0.000552626 prot_KAI7840072.1 [0] → 3-methyl-1,2-didehydro-2,3-dihydrosqualene [endoplasmicReticulum] + H+ [endoplasmicReticulum] + S-adenosyl-L-homocysteine [endoplasmicReticulum]
   Genes: KAI7841432.1
   KEGG R10167

6. methylglyoxal reductase (arm_RXN0-4281), EC 1.1.1.21
   methylglyoxal [cytoplasm] + NADPH [cytoplasm] + H+ [cytoplasm] → pmet_RXN0-4281 [0]
   Genes: KAI7837710.1 or KAI7840021.1 or KAI7840656.1 or KAI7845264.1
   KEGG R02528

7. threoninemdashtRNA ligase (THREONINE--TRNA-LIGASE-RXN), EC 6.1.1.3
   THR-tRNAs + L-threonine + ATP → AMP + Charged-THR-tRNAs + diphosphate  (cytoplasm)
   Genes: KAI7835328.1 or KAI7840998.1
   KEGG R03663

8. N-terminal threonine Nalpha-acetyltransferase (arm_RXN-17864), EC 2.3.1.255
   acetyl-CoA [cytoplasm] + Protein-N-terminal-L-threonine [cytoplasm] → pmet_RXN-17864 [0]
   Genes: KAI7839388.1 and KAI7844818.1

9. cis-3-hexenal reducatase;cis-3-hexenal reductase (RXN-12300)
   (Z)-3-hexanal + H+ + NADPH → (3Z)-hex-3-en-1-ol + NADP+  (endoplasmicReticulum)
   Genes: KAI7840656.1

10. protein deglycase;a [protein]-L-cysteine-S-1-hydroxypropan-2-one deglycase (RXN-17634), EC 3.5.1.124
   Protein-Cysteine-Hemithioacetal + H2O → (R)-lactate + PROT-CYS + H+  (cytoplasm)
   Genes: KAI7840257.1

11. chelerythrine reductase_endoplasmicReticulum (RXN-15543), EC 1.3.1.107
   chelerythrine + NADH-P-OR-NOP → dihydrochelerythrine + NAD-P-OR-NOP  (endoplasmicReticulum)
   Genes: KAI7844306.1 or KAI7845701.1

Genes: KAI7838618.1, KAI7839004.1, KAI7845081.1, KAI7844294.1, KAI7838189.1, KAI7841432.1, KAI7837710.1, KAI7840021.1, KAI7840656.1, KAI7845264.1, KAI7835328.1, KAI7840998.1, KAI7839388.1, KAI7844818.1, KAI7840257.1, KAI7844306.1, KAI7845701.1